# Mismatch repair - Streptomyces stoeckheimensis
KEGG pathway ssto03430
Organism: Streptomyces stoeckheimensis (Prokaryotes > Bacteria > Actinomycetota > Streptomyces)
The steps and any description are KEGG's general ones. This genome's genes are matched to them by orthology.
Only part of this genome's gene assignments is listed here.
Class: Genetic Information Processing > Replication and repair

Genes:
  ligA (ACE1OC_12705): DNA ligase (NAD+) [K01972; EC 6.5.1.2]
  ligA (ACE1OC_38220): DNA ligase (NAD+) [K01972; EC 6.5.1.2]
  ligA (ACE1OC_40195): DNA ligase (NAD+) [K01972; EC 6.5.1.2]
  dnaE (ACE1OC_29700): DNA polymerase III subunit alpha [K02337; EC 2.7.7.7]
  dnaN (ACE1OC_20625): DNA polymerase III subunit beta [K02338; EC 2.7.7.7]
  xseA (ACE1OC_14935): exodeoxyribonuclease VII large subunit [K03601; EC 3.1.11.6]
  pcrA (ACE1OC_16320): DNA helicase PcrA [K03657; EC 5.6.2.4]
